L-rhamnose degradation in Paenibacillus baekrokdamisoli

Class: Carbohydrate degradation. Proteins placed by automatic annotation (unreviewed entries).

Sub-pathway: glycerone phosphate from L-rhamnose
Step 1 of 3: L-rhamnose isomerase (EC 5.3.1.14). Genes: rhaA (Back11_02640, A0A3G9J7H1)
  L-rhamnopyranose = L-rhamnulose [RHEA:23160]
